A KEGG organism pathway
Organism: Arcobacter roscoffensis (Prokaryotes > Bacteria > Campylobacterota > Arcobacter)
Projected from a reference pathway through KEGG orthologs, so not all of it need apply to this organism.

Reaction sequence 1 (genes listed for only part of it):
Step 1: L-Glutamate => 4-Aminobutanoate. Reaction R00261. No gene is listed for this step.
Step 2: 4-Aminobutanoate <=> Succinate semialdehyde. 4-Aminobutanoate + 2-Oxoglutarate <=> Succinate semialdehyde + L-Glutamate (R01648, EC 2.6.1.19). Catalysed by 4-aminobutyrate aminotransferase / (S)-3-amino-2-methylpropionate transaminase / 5-aminovalerate transaminase: gabT (NJU99_10535).
Step 3: Succinate semialdehyde => Succinate. Succinate semialdehyde + NAD+ + H2O <=> Succinate + NADH + H+ (R00713, EC 1.2.1.16). Catalysed by succinate-semialdehyde dehydrogenase / glutarate-semialdehyde dehydrogenase: NJU99_05345. Alternatively: Succinate semialdehyde + NADP+ + H2O <=> Succinate + NADPH + H+ (R00714, EC 1.2.1.16, 1.2.1.79). Catalysed by succinate-semialdehyde dehydrogenase / glutarate-semialdehyde dehydrogenase: NJU99_05345.

Further reactions:
  L-Glutamate <=> Ammonia + 2-Oxoglutarate. L-Glutamate + NAD+ + H2O <=> 2-Oxoglutarate + Ammonia + NADH + H+ (R00243, EC 1.4.1.2). Catalysed by glutamate dehydrogenase: NJU99_05410.
  L-Glutamate <=> Ammonia + 2-Oxoglutarate. L-Glutamate + NADP+ + H2O <=> 2-Oxoglutarate + Ammonia + NADPH + H+ (R00248, EC 1.4.1.13). Catalysed by glutamate synthase (NADPH) large chain: gltB (NJU99_10465); glutamate synthase (NADPH) small chain: NJU99_10460.
  L-Glutamine + 2-Oxoglutarate => L-Glutamate. 2 L-Glutamate + NADP+ <=> L-Glutamine + 2-Oxoglutarate + NADPH + H+ (R00114, EC 1.4.1.13). Catalysed by glutamate synthase (NADPH) large chain: gltB; glutamate synthase (NADPH) small chain: NJU99_10460.
  L-Glutamate => L-Glutamine. ATP + L-Glutamate + Ammonia <=> ADP + Orthophosphate + L-Glutamine (R00253, EC 6.3.1.2). Catalysed by glutamine synthetase: glnA (NJU99_12480).
  L-Glutamine => Ammonia + L-Glutamate. L-Glutamine + H2O <=> L-Glutamate + Ammonia (R00256, EC 3.5.1.2, 6.3.5.5). Catalysed by glutaminase: NJU99_14860; carbamoyl-phosphate synthase large subunit: carB (NJU99_06770); carbamoyl-phosphate synthase small subunit: carA (NJU99_00935); phosphoribosylformylglycinamidine synthase subunit PurQ / glutaminase: purQ (NJU99_01460).
  L-Glutamine => Carbamoyl phosphate. 2 ATP + L-Glutamine + HCO3- + H2O <=> 2 ADP + Orthophosphate + L-Glutamate + Carbamoyl phosphate (R00575, EC 6.3.5.5). Catalysed by carbamoyl-phosphate synthase large subunit: carB; carbamoyl-phosphate synthase small subunit: carA.
  2-Oxoglutaramate => 2-Oxoglutarate. 2-Oxoglutaramate + H2O <=> 2-Oxoglutarate + Ammonia (R00269, EC 3.5.1.3). Catalysed by omega-amidase: NJU99_00170.
  L-Glutamine => D-Glucosamine 6-phosphate. L-Glutamine + D-Fructose 6-phosphate <=> L-Glutamate + D-Glucosamine 6-phosphate (R00768, EC 2.6.1.16). Catalysed by glutamine---fructose-6-phosphate transaminase (isomerizing): glmS (NJU99_03015).
  L-Glutamine => 5-Phosphoribosylamine. 5-Phosphoribosylamine + Diphosphate + L-Glutamate <=> L-Glutamine + 5-Phospho-alpha-D-ribose 1-diphosphate + H2O (R01072, EC 2.4.2.14). Catalysed by amidophosphoribosyltransferase: purF (NJU99_01775).
  (S)-1-Pyrroline-5-carboxylate <=> L-Glutamate. (S)-1-Pyrroline-5-carboxylate + NAD+ + 2 H2O <=> L-Glutamate + NADH + H+ (R00707, EC 1.2.1.88). Catalysed by RHH-type transcriptional regulator, proline utilization regulon repressor / proline dehydrogenase / delta 1-pyrroline-5-carboxylate dehydrogenase: NJU99_02150.
  (S)-1-Pyrroline-5-carboxylate <=> L-Glutamate. (S)-1-Pyrroline-5-carboxylate + NADP+ + 2 H2O <=> L-Glutamate + NADPH + H+ (R00708, EC 1.2.1.88). Catalysed by RHH-type transcriptional regulator, proline utilization regulon repressor / proline dehydrogenase / delta 1-pyrroline-5-carboxylate dehydrogenase: NJU99_02150.
  2-Oxosuccinamate => Oxaloacetate. 2-Oxosuccinamate + H2O <=> Oxaloacetate + Ammonia (R00348, EC 3.5.1.3). Catalysed by omega-amidase: NJU99_00170.
  L-Aspartate <=> Oxaloacetate. L-Aspartate + 2-Oxoglutarate <=> Oxaloacetate + L-Glutamate (R00355, EC 2.6.1.1). Catalysed by aspartate aminotransferase: NJU99_09765.
  L-Aspartate => Oxaloacetate. L-Aspartate + H2O + Oxygen <=> Oxaloacetate + Ammonia + Hydrogen peroxide (R00357, EC 1.4.3.16). Catalysed by L-aspartate oxidase: NJU99_09750.
  L-Asparagine => L-Aspartate. L-Asparagine + H2O <=> L-Aspartate + Ammonia (R00485, EC 3.5.1.1). Catalysed by L-asparaginase: NJU99_05365.
  L-Aspartate => Fumarate. L-Aspartate <=> Fumarate + Ammonia (R00490, EC 4.3.1.1). Catalysed by aspartate ammonia-lyase: aspA (NJU99_05360), aspA (NJU99_06150).
  L-Aspartate <=> L-Asparagine. ATP + L-Aspartate + L-Glutamine + H2O <=> AMP + Diphosphate + L-Asparagine + L-Glutamate (R00578, EC 6.3.5.4). Catalysed by asparagine synthase (glutamine-hydrolysing): asnB (NJU99_00445).
  L-Aspartate => N6-(1,2-Dicarboxyethyl)-AMP. GTP + IMP + L-Aspartate <=> GDP + Orthophosphate + N6-(1,2-Dicarboxyethyl)-AMP (R01135, EC 6.3.4.4). Catalysed by adenylosuccinate synthase: NJU99_00925.
  N6-(1,2-Dicarboxyethyl)-AMP => Fumarate. N6-(1,2-Dicarboxyethyl)-AMP <=> Fumarate + AMP (R01083, EC 4.3.2.2). Catalysed by adenylosuccinate lyase: purB (NJU99_00070).
  L-Aspartate => N-Carbamoyl-L-aspartate. Carbamoyl phosphate + L-Aspartate <=> Orthophosphate + N-Carbamoyl-L-aspartate (R01397, EC 2.1.3.2). Catalysed by aspartate carbamoyltransferase catalytic subunit: NJU99_13085.
  L-Aspartate => N-(L-Arginino)succinate. ATP + L-Citrulline + L-Aspartate <=> AMP + Diphosphate + N-(L-Arginino)succinate (R01954, EC 6.3.4.5). Catalysed by argininosuccinate synthase: NJU99_07625.
  N-(L-Arginino)succinate => Fumarate. N-(L-Arginino)succinate <=> Fumarate + L-Arginine (R01086, EC 4.3.2.1). Catalysed by argininosuccinate lyase: argH (NJU99_04125).

Name of this pathway: Alanine, aspartate and glutamate metabolism - Arcobacter roscoffensis
KEGG pathway aros00250
Class: Metabolism > Amino acid metabolism
